A KEGG organism pathway
Organism: Nitrosococcus watsonii (Prokaryotes > Bacteria > other Gammaproteobacteria > Nitrosococcus)
Genes are placed on KEGG's reference pathway by orthology. The organism may not use every step.

[Reactions]
* L-Tyrosine <=> 3-(4-Hydroxyphenyl)pyruvate. L-Tyrosine + 2-Oxoglutarate <=> 3-(4-Hydroxyphenyl)pyruvate + L-Glutamate (R00734, EC 2.6.1.1, 2.6.1.9). Catalysed by aspartate aminotransferase: Nwat_1881; histidinol-phosphate aminotransferase: Nwat_0175, Nwat_0311.
* 3,4-Dihydroxy-L-phenylalanine => Dopamine. 3,4-Dihydroxy-L-phenylalanine <=> Dopamine + CO2 (R02080, EC 4.1.1.28). Catalysed by aromatic-L-amino-acid/L-tryptophan decarboxylase: Nwat_3038.
* L-Tyrosine => Tyramine. L-Tyrosine <=> Tyramine + CO2 (R00736, EC 4.1.1.28). Catalysed by aromatic-L-amino-acid/L-tryptophan decarboxylase: Nwat_3038.
* Succinate semialdehyde => Succinate. Succinate semialdehyde + NAD+ + H2O <=> Succinate + NADH + H+ (R00713, EC 1.2.1.16). Catalysed by succinate-semialdehyde dehydrogenase / glutarate-semialdehyde dehydrogenase: Nwat_2721.
* Succinate semialdehyde => Succinate. Succinate semialdehyde + NADP+ + H2O <=> Succinate + NADPH + H+ (R00714, EC 1.2.1.16, 1.2.1.79). Catalysed by succinate-semialdehyde dehydrogenase / glutarate-semialdehyde dehydrogenase: Nwat_2721.
* 3,4-Dihydroxyphenylethyleneglycol <=> 3,4-Dihydroxymandelaldehyde. 3,4-Dihydroxyphenylethyleneglycol + NAD+ <=> 3,4-Dihydroxymandelaldehyde + NADH + H+ (R04880, EC 1.1.1.1). Catalysed by S-(hydroxymethyl)glutathione dehydrogenase / alcohol dehydrogenase: Nwat_1687.

This pathway is Tyrosine metabolism - Nitrosococcus watsonii.
KEGG pathway nwa00350
Class: Metabolism > Amino acid metabolism
